Organism: Corynebacterium durum F0235. Proteins placed by automatic annotation (unreviewed entries).

Member. Genes: HMPREF9997_02728 (L1M872)
  C-terminal L-cysteinyl-[HypE protein] + carbamoyl phosphate + ATP + H2O = C-terminal S-carboxamide-L-cysteinyl-[HypE protein] + AMP + phosphate + diphosphate + H(+) [RHEA:55636]

Pathway: [NiFe] hydrogenase maturation (protein modification) in Corynebacterium durum F0235.
